A KEGG organism pathway
Organism: Salinigranum rubrum (Prokaryotes > Archaea > Methanobacteriota > Salinigranum)
Genes are placed on KEGG's reference pathway by orthology. The organism may not use every step.

## Reaction sequence 1 (genes listed for only part of it)
(1) Acetyl-CoA <=> Acetoacetyl-CoA. 2 Acetyl-CoA <=> CoA + Acetoacetyl-CoA (R00238, EC 2.3.1.9). Catalysed by acetyl-CoA C-acetyltransferase: C2R22_05130, C2R22_08185, C2R22_10535.
(2) Acetoacetyl-CoA + Acetyl-CoA => (S)-3-Hydroxy-3-methylglutaryl-CoA. (S)-3-Hydroxy-3-methylglutaryl-CoA + CoA <=> Acetyl-CoA + H2O + Acetoacetyl-CoA (R01978, EC 2.3.3.10). Catalysed by hydroxymethylglutaryl-CoA synthase: C2R22_17710, C2R22_14040.
(3) (S)-3-Hydroxy-3-methylglutaryl-CoA => (R)-Mevalonate. (R)-Mevalonate + CoA + 2 NADP+ <=> (S)-3-Hydroxy-3-methylglutaryl-CoA + 2 NADPH + 2 H+ (R02082, EC 1.1.1.34). Catalysed by hydroxymethylglutaryl-CoA reductase (NADPH): hmgA (C2R22_15940).
(4) (R)-Mevalonate => (R)-5-Phosphomevalonate. ATP + (R)-Mevalonate <=> ADP + (R)-5-Phosphomevalonate (R02245, EC 2.7.1.36). Catalysed by mevalonate kinase: mvk (C2R22_12515).
(5) (R)-5-Phosphomevalonate => trans-Anhydromevalonate 5-phosphate. Reaction R12894. No gene is listed for this step.
(6) trans-Anhydromevalonate 5-phosphate => Isopentenyl phosphate. Reaction R12895. No gene is listed for this step.
Alternative to steps 5-6: (R)-5-Phosphomevalonate => Isopentenyl phosphate. (R)-5-Phosphomevalonate + ATP <=> Isopentenyl phosphate + ADP + Orthophosphate + CO2 (R10561, EC 4.1.1.99). Catalysed by phosphomevalonate decarboxylase: C2R22_08520.
(7) From the product of step 3: (R)-Mevalonate => (R)-Mevalonate 3-phosphate. Reaction R10779. No gene is listed for this step.
(8) (R)-Mevalonate 3-phosphate => (R)-Mevalonate 3,5-bisphosphate. Reaction R10780. No gene is listed for this step.
(9) (R)-Mevalonate 3,5-bisphosphate => Isopentenyl phosphate. Reaction R10781. No gene is listed for this step.
(10) Isopentenyl phosphate => Isopentenyl diphosphate. ATP + Isopentenyl phosphate <=> ADP + Isopentenyl diphosphate (R10093, EC 2.7.4.26). Catalysed by isopentenyl phosphate kinase: C2R22_12520.
(11) Isopentenyl diphosphate <=> Dimethylallyl diphosphate (R01123, EC 5.3.3.2). Catalysed by isopentenyl-diphosphate Delta-isomerase: C2R22_14380.

## Reaction sequence 2
(1) Dimethylallyl diphosphate + Isopentenyl diphosphate => Geranyl diphosphate. Dimethylallyl diphosphate + Isopentenyl diphosphate <=> Diphosphate + Geranyl diphosphate (R01658, EC 2.5.1.1). Catalysed by geranylgeranyl diphosphate synthase, type I: C2R22_01115.
(2) Geranyl diphosphate + Isopentenyl diphosphate => trans,trans-Farnesyl diphosphate. Geranyl diphosphate + Isopentenyl diphosphate <=> Diphosphate + trans,trans-Farnesyl diphosphate (R02003, EC 2.5.1.10). Catalysed by geranylgeranyl diphosphate synthase, type I: C2R22_01115.
(3) trans,trans-Farnesyl diphosphate + Isopentenyl diphosphate => Geranylgeranyl diphosphate. trans,trans-Farnesyl diphosphate + Isopentenyl diphosphate <=> Diphosphate + Geranylgeranyl diphosphate (R02061, EC 2.5.1.29). Catalysed by geranylgeranyl diphosphate synthase, type I: C2R22_01115.

## Further reactions
trans,trans-Farnesyl diphosphate => di-trans,poly-cis-Undecaprenyl diphosphate. trans,trans-Farnesyl diphosphate + 8 Isopentenyl diphosphate <=> di-trans,poly-cis-Undecaprenyl diphosphate + 8 Diphosphate (R06447, EC 2.5.1.31). Catalysed by undecaprenyl diphosphate synthase: C2R22_16725.
Geranylgeranyl diphosphate => tritrans,heptacis-Undecaprenyl diphosphate. Geranylgeranyl diphosphate + 7 Isopentenyl diphosphate <=> 7 Diphosphate + tritrans,heptacis-Undecaprenyl diphosphate (R09730, EC 2.5.1.89). Catalysed by tritrans,polycis-undecaprenyl-diphosphate synthase [geranylgeranyl-diphosphate specific]: uppS (C2R22_16735).

This pathway is Terpenoid backbone biosynthesis - Salinigranum rubrum.
KEGG pathway srub00900
Class: Metabolism > Metabolism of terpenoids and polyketides

Terpenoids, also known as isoprenoids, are a large class of natural products consisting of isoprene (C5) units. There are two biosynthetic pathways, the mevalonate pathway and the non-mevalonate pathway or the MEP/DOXP pathway, for the terpenoid building blocks: isopentenyl diphosphate (IPP) and dimethylallyl diphosphate (DMAPP). The action of prenyltransferases then generates higher-order building blocks: geranyl diphosphate (GPP), farsenyl diphosphate (FPP), and geranylgeranyl diphosphate (GGPP), which are the precursors of monoterpenoids (C10), sesquiterpenoids (C15), and diterpenoids (C20), respectively. Condensation of these building blocks gives rise to the precursors of sterols (C30) and carotenoids (C40). The MEP/DOXP pathway is absent in higher animals and fungi, but in green plants the MEP/DOXP and mevalonate pathways co-exist in separate cellular compartments. The MEP/DOXP pathway, operating in the plastids, is responsible for the formation of essential oil monoterpenes and linalyl acetate, some sesquiterpenes, diterpenes, and carotenoids and phytol. The mevalonate pathway, operating in the cytosol, gives rise to triterpenes, sterols, and most sesquiterpenes.

## Modules complete in this genome
C10-C20 isoprenoid biosynthesis, bacteria (M00364)
C10-C20 isoprenoid biosynthesis, archaea (M00365)
C5 isoprenoid biosynthesis, mevalonate pathway, archaea (M00849)
